naringenin biosynthesis (engineered) in Roseitalea porphyridii
Subsystem of Roseitalea-porphyridii (paromita98/RECONSTRUCTION-OF-GENOME-SCALE-METABOLIC-MODEL), a genome-scale metabolic model of Roseitalea porphyridii. It holds 8 reactions and 3 genes.

reaction | equation | compartment | EC | gene rule | PMID
L-phenylalanine ammonia-lyase (trans-cinnamate-forming) | L-Phenylalanine => NH3 + (E)-Cinnamate | cytosol | 4.3.1.23, 4.3.1.25 | - | -
trans-Cinnamate:CoA ligase (AMP-forming) | ATP + CoA + (E)-Cinnamate => PPi + H+ + AMP + Cinnamoyl-CoA | cytosol | 6.2.1.12 | - | -
L-tyrosine ammonia-lyase (trans-p-hydroxycinnamate-forming) | L-Tyrosine => NH3 + 4-Coumarate | cytosol | 4.3.1.23, 4.3.1.25 | NZ_CP036532_1_17916_19439 | -
4-Coumarate:CoA ligase (AMP-forming) | ATP + CoA + 4-Coumarate => PPi + H+ + AMP + 4-Coumaroyl-CoA | cytosol | 6.2.1.12 | - | -
Caffeate:CoA ligase (AMP-forming) | ATP + CoA + Caffeate => PPi + H+ + AMP + Caffeoyl-CoA | cytosol | 6.2.1.12 | - | -
Ferulate:CoA ligase (AMP-forming) | ATP + CoA + Ferulate => PPi + H+ + AMP + Feruloyl-CoA | cytosol | 6.2.1.34 | NZ_CP036532_1_441983_443503 or NZ_CP036532_1_918127_916604 | -
Sinapate:CoA ligase (AMP-forming) | ATP + CoA + Sinapate => PPi + H+ + AMP + Sinapoyl-CoA | cytosol | 6.2.1.12 | - | -
4-coumarate:CoA ligase (AMP-forming) | ATP + CoA + 5-Hydroxyferulate => PPi + AMP + 5-Hydroxyferuloyl-CoA | cytosol | 6.2.1.12 | - | -